A KEGG organism pathway
Organism: Thiosulfatimonas sediminis (Prokaryotes > Bacteria > other Gammaproteobacteria > Thiosulfatimonas)
The steps and any description are KEGG's general ones. This genome's genes are matched to them by orthology.

[Reaction sequence 1 (genes listed for only part of it)]
Step 1: CO2 + D-Ribulose 1,5-bisphosphate => 3-Phospho-D-glycerate. D-Ribulose 1,5-bisphosphate + CO2 + H2O <=> 2 3-Phospho-D-glycerate (R00024, EC 4.1.1.39). Catalysed by ribulose-bisphosphate carboxylase large chain: cbbL_1 (THMIRHAS_02940), cbbL_2 (THMIRHAS_24440); ribulose-bisphosphate carboxylase small chain: rbcS_1 (THMIRHAS_02950), rbcS_2 (THMIRHAS_24430).
Step 2: 3-Phospho-D-glycerate => 3-Phospho-D-glyceroyl phosphate. ATP + 3-Phospho-D-glycerate <=> ADP + 3-Phospho-D-glyceroyl phosphate (R01512, EC 2.7.2.3). Catalysed by phosphoglycerate kinase: pgk (THMIRHAS_02910).
Step 3: 3-Phospho-D-glyceroyl phosphate => D-Glyceraldehyde 3-phosphate. D-Glyceraldehyde 3-phosphate + Orthophosphate + NAD+ <=> 3-Phospho-D-glyceroyl phosphate + NADH + H+ (R01061, EC 1.2.1.12). Catalysed by glyceraldehyde 3-phosphate dehydrogenase (phosphorylating): THMIRHAS_02900.
Step 4: D-Glyceraldehyde 3-phosphate <=> Glycerone phosphate (R01015, EC 5.3.1.1). Catalysed by triosephosphate isomerase (TIM): tpiA (THMIRHAS_17410).
Step 5: D-Glyceraldehyde 3-phosphate + Glycerone phosphate => D-Fructose 1,6-bisphosphate. D-Fructose 1,6-bisphosphate <=> Glycerone phosphate + D-Glyceraldehyde 3-phosphate (R01068, EC 4.1.2.13). Catalysed by fructose-bisphosphate aldolase, class II: fba (THMIRHAS_02930).
Step 6: D-Fructose 1,6-bisphosphate => D-Fructose 6-phosphate. D-Fructose 1,6-bisphosphate + H2O <=> D-Fructose 6-phosphate + Orthophosphate (R00762, EC 3.1.3.11). Catalysed by fructose-1,6-bisphosphatase I: fbp (THMIRHAS_08570).
Step 7: D-Fructose 6-phosphate + D-Glyceraldehyde 3-phosphate <=> D-Erythrose 4-phosphate + D-Xylulose 5-phosphate (R01067, EC 2.2.1.1). Catalysed by transketolase: tkt1 (THMIRHAS_02890).
Step 8: D-Erythrose 4-phosphate + Glycerone phosphate => Sedoheptulose 1,7-bisphosphate. Sedoheptulose 1,7-bisphosphate <=> Glycerone phosphate + D-Erythrose 4-phosphate (R01829, EC 4.1.2.13). Catalysed by fructose-bisphosphate aldolase, class II: fba.
Step 9: From the product of step 7: D-Erythrose 4-phosphate + D-Fructose 6-phosphate => Sedoheptulose 7-phosphate + D-Glyceraldehyde 3-phosphate. Reaction R08575. No gene is listed for this step.
Step 10: From the product of step 8: Sedoheptulose 1,7-bisphosphate => Sedoheptulose 7-phosphate. Reaction R01845. No gene is listed for this step.
Step 11: Sedoheptulose 7-phosphate + D-Glyceraldehyde 3-phosphate <=> D-Ribose 5-phosphate + D-Xylulose 5-phosphate (R01641, EC 2.2.1.1). Catalysed by transketolase: tkt1.
Step 12: D-Ribose 5-phosphate <=> D-Ribulose 5-phosphate (R01056, EC 5.3.1.6). Catalysed by ribose 5-phosphate isomerase A: rpiA (THMIRHAS_10350).
Step 13: From the product of step 11: D-Xylulose 5-phosphate => D-Ribulose 5-phosphate. D-Ribulose 5-phosphate <=> D-Xylulose 5-phosphate (R01529, EC 5.1.3.1). Catalysed by ribulose-phosphate 3-epimerase: rpe (THMIRHAS_03160).
Step 14: D-Ribulose 5-phosphate => D-Ribulose 1,5-bisphosphate. ATP + D-Ribulose 5-phosphate <=> ADP + D-Ribulose 1,5-bisphosphate (R01523, EC 2.7.1.19). Catalysed by phosphoribulokinase: prk (THMIRHAS_00070).

[Further reactions]
* Phosphoenolpyruvate => Oxaloacetate. Orthophosphate + Oxaloacetate <=> H2O + Phosphoenolpyruvate + CO2 (R00345, EC 4.1.1.31). Catalysed by phosphoenolpyruvate carboxylase: ppc (THMIRHAS_08550).

Name of this pathway: Carbon fixation in photosynthetic organisms - Thiosulfatimonas sediminis
KEGG pathway tse00710
Class: Metabolism > Energy metabolism
